Pantothenate/CoA biosynthesis in Methanospirillum hungatei JF-1

Genome GCF_000013445.1 (Euryarchaeota); 6 of 13 orthologous groups present.

- GadA, Aspartate 1-decarboxylase (COG0076; EC 4.1.1.11): MHUN_RS13625 (WP_011449565.1, 369 aa)
- aPPS, Archaeal pantothenate synthetase (pantoate--beta-alanine ligase, ADP-forming) (COG1701; EC 6.3.2.44): MHUN_RS04350 (WP_011447863.1, 243 aa)
- PoK, Archaeal pantoate kinase (COG1829; EC 2.7.1.169): MHUN_RS04345 (WP_011447862.1, 289 aa)
- CoaBC, Phosphopantothenoylcysteine synthetase (COG0452; EC 4.1.1.36;EC 6.3.2.5): MHUN_RS04340 (WP_011447861.1, 378 aa)
- CAB4, Phosphopantetheine adenylyltransferase (COG1019; EC 2.7.7.3): MHUN_RS03255 (WP_011447661.1, 169 aa)
- CoaE, Dephospho-CoA kinase (COG0237; EC 2.7.1.24): MHUN_RS08945 (WP_048067408.1, 181 aa)
Not found in this genome: PanB (COG0413), PanE (COG1893), PanD (COG0853), PanC (COG0414), CoaA (COG1072), PanK (COG5146), CoaD (COG0669)
